# Vesicle trafficking > Golgi-ER retrograde trafficking > protein cargo receptor activities > cargo receptor (PDI-C)

Organism: Chenopodium quinoa
Source: MapMan bin assignment (PLAZA 5.0)

Genes assigned to this bin (2):
- AUR62020531
- LOC110716536 (protein disulfide-isomerase 5-3-like)

Identifier: 22.2.2.3
Parent bin: Vesicle trafficking > Golgi-ER retrograde trafficking > protein cargo receptor activities
